A KEGG organism pathway
Organism: Citrifermentans bemidjiense (Prokaryotes > Bacteria > Thermodesulfobacteriota > Citrifermentans)
Projected from a reference pathway through KEGG orthologs, so not all of it need apply to this organism.

Reaction sequence 1:
(1) Pyruvate + Thiamin diphosphate => 2-(alpha-Hydroxyethyl)thiamine diphosphate. Pyruvate + Thiamin diphosphate <=> 2-(alpha-Hydroxyethyl)thiamine diphosphate + CO2 (R00014, EC 1.2.4.1). Catalysed by pyruvate dehydrogenase E1 component subunit alpha: bkdA (Gbem_0459), pdhA (Gbem_2257); pyruvate dehydrogenase E1 component subunit beta: bkdB (Gbem_0460), pdhB (Gbem_2251).
(2) 2-(alpha-Hydroxyethyl)thiamine diphosphate + Enzyme N6-(lipoyl)lysine <=> [Dihydrolipoyllysine-residue acetyltransferase] S-acetyldihydrolipoyllysine + Thiamin diphosphate (R03270, EC 1.2.4.1). Catalysed by pyruvate dehydrogenase E1 component subunit alpha: bkdA, pdhA; pyruvate dehydrogenase E1 component subunit beta: bkdB, pdhB.
(3) [Dihydrolipoyllysine-residue acetyltransferase] S-acetyldihydrolipoyllysine <=> Acetyl-CoA + Enzyme N6-(dihydrolipoyl)lysine. Acetyl-CoA + Enzyme N6-(dihydrolipoyl)lysine <=> CoA + [Dihydrolipoyllysine-residue acetyltransferase] S-acetyldihydrolipoyllysine (R02569, EC 2.3.1.12). Catalysed by pyruvate dehydrogenase E2 component (dihydrolipoyllysine-residue acetyltransferase): bkdF (Gbem_0461), aceF (Gbem_2250).
- Alternative to steps 1-3: Pyruvate => Acetyl-CoA. Pyruvate + CoA + NAD+ <=> Acetyl-CoA + CO2 + NADH + H+ (R00209, EC 1.2.1.104). Catalysed by pyruvate dehydrogenase E1 component subunit alpha: bkdA, pdhA; pyruvate dehydrogenase E1 component subunit beta: bkdB, pdhB; dihydrolipoyl dehydrogenase: lpdA-1 (Gbem_0706); pyruvate dehydrogenase E2 component (dihydrolipoyllysine-residue acetyltransferase): bkdF, aceF. Alternatively: 2 Reduced ferredoxin + Acetyl-CoA + CO2 + 2 H+ <=> 2 Oxidized ferredoxin + Pyruvate + CoA (R01196, EC 1.2.7.1, 1.2.7.11). Catalysed by 2-oxoglutarate/2-oxoacid ferredoxin oxidoreductase subunit alpha: korA (Gbem_2898), vorA (Gbem_3086); 2-oxoglutarate/2-oxoacid ferredoxin oxidoreductase subunit beta: korB (Gbem_2897), vorB (Gbem_3085); pyruvate-ferredoxin/flavodoxin oxidoreductase: por-1 (Gbem_0209), por-2 (Gbem_4034). Alternatively: Pyruvate + CoA + Oxidized flavodoxin <=> Acetyl-CoA + CO2 + Reduced flavodoxin (R10866, EC 1.2.8.1). Catalysed by pyruvate-ferredoxin/flavodoxin oxidoreductase: por-1, por-2.
(4) Enzyme N6-(dihydrolipoyl)lysine <=> Enzyme N6-(lipoyl)lysine. Enzyme N6-(dihydrolipoyl)lysine + NAD+ <=> Enzyme N6-(lipoyl)lysine + NADH + H+ (R07618, EC 1.8.1.4). Catalysed by dihydrolipoyl dehydrogenase: lpdA-1.

Reaction sequence 2:
(1) Acetyl-CoA <=> Acetyl phosphate. Acetyl-CoA + Orthophosphate <=> CoA + Acetyl phosphate (R00230, EC 2.3.1.8). Catalysed by phosphate acetyltransferase: pta (Gbem_2276); phosphate acetyltransferase: Gbem_0982, Gbem_4048.
(2) Acetyl phosphate <=> Acetate. ATP + Acetate <=> ADP + Acetyl phosphate (R00315, EC 2.7.2.1). Catalysed by acetate kinase: ackA-2 (Gbem_0348), ackA-1 (Gbem_2277).

Reaction sequence 3:
(1) Phosphoenolpyruvate + CO2 => Oxaloacetate. Orthophosphate + Oxaloacetate <=> H2O + Phosphoenolpyruvate + CO2 (R00345, EC 4.1.1.31). Catalysed by phosphoenolpyruvate carboxylase: Gbem_0226.
(2) Oxaloacetate <=> (S)-Malate. (S)-Malate + NAD+ <=> Oxaloacetate + NADH + H+ (R00342, EC 1.1.1.37). Catalysed by malate dehydrogenase: mdh (Gbem_2900).

Reaction sequence 4:
(1) (S)-Malate <=> Pyruvate + CO2. (S)-Malate + NADP+ <=> Pyruvate + CO2 + NADPH + H+ (R00216, EC 1.1.1.40). Catalysed by malate dehydrogenase (oxaloacetate-decarboxylating)(NADP+): maeB-1 (Gbem_1324), maeB-2 (Gbem_1455), maeB-3 (Gbem_1888).
(2) Pyruvate <=> Phosphoenolpyruvate. ATP + Pyruvate + Orthophosphate <=> AMP + Phosphoenolpyruvate + Diphosphate (R00206, EC 2.7.9.1). Catalysed by pyruvate, orthophosphate dikinase: ppdK (Gbem_0644).

Further reactions:
- Phosphoenolpyruvate => Pyruvate. ATP + Pyruvate <=> ADP + Phosphoenolpyruvate (R00200, EC 2.7.1.40). Catalysed by pyruvate kinase: pyk (Gbem_1182).
- Acetyl phosphate => Acetate. Acetyl phosphate + H2O <=> Acetate + Orthophosphate (R00317, EC 3.6.1.7). Catalysed by acylphosphatase: Gbem_3384.
- Acetate <=> Acetyl-CoA. ATP + Acetate + CoA <=> ADP + Acetyl-CoA + Orthophosphate (R00229, EC 6.2.1.13). Catalysed by acetate---CoA ligase (ADP-forming): Gbem_1414.
- Acetyl-CoA => Acetate. Acetyl-CoA + H2O <=> CoA + Acetate (R00227, EC 3.1.2.1). Catalysed by acetyl-CoA hydrolase: ato-1 (Gbem_0468), ato-3 (Gbem_0795), ato-4 (Gbem_3897).
- Acetyl-CoA => Acetoacetyl-CoA. 2 Acetyl-CoA <=> CoA + Acetoacetyl-CoA (R00238, EC 2.3.1.9). Catalysed by acetyl-CoA C-acetyltransferase: bamN (Gbem_1460), Gbem_2835, Gbem_3574.
- Acetyl-CoA => (R)-2-Hydroxybutane-1,2,4-tricarboxylate. Acetyl-CoA + H2O + 2-Oxoglutarate <=> (R)-2-Hydroxybutane-1,2,4-tricarboxylate + CoA (R00271, EC 2.3.3.14). Catalysed by homocitrate synthase NifV: nifV (Gbem_2073).
- Pyruvate => Oxaloacetate. ATP + Pyruvate + HCO3- <=> ADP + Orthophosphate + Oxaloacetate (R00344, EC 6.4.1.1). Catalysed by pyruvate carboxylase: pyc (Gbem_0273).
- Pyruvate => Acetate. Pyruvate + Ubiquinone + H2O <=> Acetate + Ubiquinol + CO2 (R03145, EC 1.2.5.1). Catalysed by pyruvate dehydrogenase (quinone): Gbem_0287.
- Acetyl-CoA => Malonyl-CoA. ATP + Acetyl-CoA + HCO3- <=> ADP + Orthophosphate + Malonyl-CoA (R00742, EC 6.4.1.2). Catalysed by acetyl-CoA carboxylase, biotin carboxylase subunit: accC (Gbem_1562); acetyl-CoA carboxylase carboxyl transferase subunit alpha: accA (Gbem_3091); acetyl-CoA carboxylase carboxyl transferase subunit beta: accD (Gbem_3349); acetyl-CoA carboxylase biotin carboxyl carrier protein: accB (Gbem_1561).
- Acetyl-CoA => alpha-Isopropylmalate. alpha-Isopropylmalate + CoA <=> Acetyl-CoA + 3-Methyl-2-oxobutanoic acid + H2O (R01213, EC 2.3.3.13). Catalysed by 2-isopropylmalate synthase: cimA (Gbem_1265), leuA (Gbem_2742).
- Oxaloacetate <=> Phosphoenolpyruvate. ATP + Oxaloacetate <=> ADP + Phosphoenolpyruvate + CO2 (R00341, EC 4.1.1.49). Catalysed by phosphoenolpyruvate carboxykinase (ATP): Gbem_0733.
- Phosphoenolpyruvate => Pyruvate. Nucleoside triphosphate + Pyruvate <=> NDP + Phosphoenolpyruvate (R02320, EC 2.7.1.40). Catalysed by pyruvate kinase: pyk.
- Oxaloacetate <=> Phosphoenolpyruvate. GTP + Oxaloacetate <=> GDP + Phosphoenolpyruvate + CO2 (R00431, EC 4.1.1.32). Catalysed by phosphoenolpyruvate carboxykinase (GTP): pckA (Gbem_0734).
- Oxaloacetate <=> Phosphoenolpyruvate. ITP + Oxaloacetate <=> IDP + Phosphoenolpyruvate + CO2 (R00726, EC 4.1.1.32). Catalysed by phosphoenolpyruvate carboxykinase (GTP): pckA.
- Oxaloacetate => Pyruvate. Oxaloacetate + 2 Sodium cation <=> Pyruvate + CO2 + 2 Sodium cation (R12212, EC 7.2.4.2). Catalysed by oxaloacetate decarboxylase (Na+ extruding) subunit alpha: oadA (Gbem_1454).
- (S)-Malate <=> Fumarate. (S)-Malate <=> Fumarate + H2O (R01082, EC 4.2.1.2). Catalysed by fumarate hydratase, class I: fumB (Gbem_0889).
- Fumarate => Succinate. Succinate + 2 Ferricytochrome c <=> Fumarate + 2 Ferrocytochrome c (R13137, EC 1.3.2.4). Catalysed by fumarate reductase (cytochrome): Gbem_3597, Gbem_4036.
- (S)-Lactate <=> (R)-Lactate (R01450, EC 5.1.2.1). Catalysed by lactate racemase: larA (Gbem_0565).
- Ethanol <=> Acetaldehyde. Ethanol + NADP+ <=> Acetaldehyde + NADPH + H+ (R00746, EC 1.1.1.2). Catalysed by alcohol dehydrogenase (NADP+): mtd (Gbem_0401).
- Ethanol <=> Acetaldehyde. Ethanol + NAD+ <=> Acetaldehyde + NADH + H+ (R00754, EC 1.1.1.1). Catalysed by alcohol dehydrogenase: Gbem_1353.
- (R)-S-Lactoylglutathione => (R)-Lactate. (R)-S-Lactoylglutathione + H2O <=> Glutathione + (R)-Lactate (R01736, EC 3.1.2.6). Catalysed by hydroxyacylglutathione hydrolase: ycbL (Gbem_1666).

Other genes on the map:
- ycgM (Gbem_0650): fumarylacetoacetate hydrolase family protein [K29029; EC 5.3.2.2]

The pathway described above: Pyruvate metabolism - Citrifermentans bemidjiense
KEGG pathway gbm00620
Class: Metabolism > Carbohydrate metabolism

Modules complete in this genome:
- Phosphate acetyltransferase-acetate kinase pathway, acetyl-CoA => acetate (M00579)
- CAM (Crassulacean acid metabolism), dark (M00168)
- Pyruvate oxidation, pyruvate => acetyl-CoA (M00307)
- CAM (Crassulacean acid metabolism), light (M00169)
